Ubiquinone and other terpenoid-quinone biosynthesis - Spiroplasma diminutum
KEGG pathway sdi00130
Organism: Spiroplasma diminutum (Prokaryotes > Bacteria > Mycoplasmatota > Spiroplasma)
Genes are placed on KEGG's reference pathway by orthology. The organism may not use every step.
Class: Metabolism > Metabolism of cofactors and vitamins

Reactions:
Phylloquinone => Phylloquinol. Phylloquinone + NADH + H+ <=> Phylloquinol + NAD+ (R03816, EC 1.6.5.2). Catalysed by NAD(P)H dehydrogenase (quinone): SDIMI_v3c05230.
Menaquinone => Menaquinol. Menaquinone + H+ + NADH <=> Menaquinol + NAD+ (R02964, EC 1.6.5.2). Catalysed by NAD(P)H dehydrogenase (quinone): SDIMI_v3c05230.
